Organism: Elaeis guineensis
Source: MapMan bin assignment (PLAZA 5.0)

Receptor protein (7):
p5.00_sc00102_p0013 p5.00_sc00069_p0018 p5.00_sc00134_p0052 p5.00_sc00085_p0030 p5.00_sc00025_p0050 p5.00_sc00193_p0004 p5.00_sc00009_p0069

Receptor regulatory factor (2):
p5.00_sc00027_p0030, p5.00_sc00028_p0058

Receptor regulatory factor (2):
p5.00_sc00010_p0035, p5.00_sc00025_p0155

Transducer EIN2 kinase (1):
p5.00_sc00012_p0027

Transducer (3):
p5.00_sc00026_p0072, p5.00_sc00205_p0037, p5.00_sc00268_p0005

EIN2-stabilizing factor (3):
p5.00_sc00081_p0002, p5.00_sc00129_p0001, p5.00_sc00141_p0009

Transducer (3):
p5.00_sc00042_p0068 p5.00_sc00008_p0317 p5.00_sc00167_p0058

EIN3-substrate-adaptor of SCF ubiquitin protein ligase complex (3):
p5.00_sc00406_p0008, p5.00_sc00406_p0010, p5.00_sc00733_p0001

MapMan bin: Phytohormone action > ethylene > perception and signal transduction
Identifier: 11.5.2
Parent bin: Phytohormone action > ethylene
Child terms with annotated genes: Phytohormone action > ethylene > perception and signal transduction > receptor protein (ETR/ERS) (7); Phytohormone action > ethylene > perception and signal transduction > receptor regulatory factor (RTE/RTH) (2); Phytohormone action > ethylene > perception and signal transduction > receptor regulatory factor (TRP1) (2); Phytohormone action > ethylene > perception and signal transduction > signal transducer EIN2 kinase (CTR1) (1); Phytohormone action > ethylene > perception and signal transduction > signal transducer (EIN2) (3); Phytohormone action > ethylene > perception and signal transduction > EIN2-stabilizing factor (MHZ3) (3); Phytohormone action > ethylene > perception and signal transduction > signal transducer (EIN3/EIL) (3); Phytohormone action > ethylene > perception and signal transduction > EIN3-substrate-adaptor of SCF ubiquitin protein ligase complex (EBF) (3)
